# Protein translocation > peroxisome > importomer translocation system > cargo-receptor system

Organism: Oryza sativa ssp. japonica
Source: MapMan bin assignment (PLAZA 5.0)

Protein translocation > peroxisome > importomer translocation system > cargo-receptor system > component Pex5 (1):
LOC4345945

Identifier: 23.4.1.1
Parent bin: Protein translocation > peroxisome > importomer translocation system
Child terms with annotated genes: Protein translocation > peroxisome > importomer translocation system > cargo-receptor system > component Pex5 (1)
